# Influenza A - Antrostomus carolinensis (chuck-will's-widow)
KEGG pathway acar05164
Organism: Antrostomus carolinensis (chuck-will's-widow) (Eukaryotes > Animals > Birds > other Neoaves)
Projected from a reference pathway through KEGG orthologs, so not all of it need apply to this organism.
Only part of this genome's gene assignments is listed here.
Class: Human Diseases > Infectious disease: viral

Influenza is a contagious respiratory disease caused by influenza virus infection. Influenza A virus is responsible for both annual seasonal epidemics and periodic worldwide pandemics. Novel strains that cause pandemics arise from avian influenza virus by genetic reassortment among influenza viruses and two surface glycoproteins HA and NA form the basis of serologically distinct virus types. The innate immune system recognizes invaded virus through multiple mechanisms. Viral non-structural NS1 protein is a multifunctional virulence factor that interfere IFN-mediated antiviral response. It inhibits IFN production by blocking activation of transcription factors such as NF-kappa B and IRF3. NS1 further inhibits the activation of IFN-induced antiviral genes. PB1-F2 protein is another virulence factor that induce apoptosis of infected cells, which results in life-threatening bronchiolitis.

## Interactions and regulation (reference wiring, genes placed by orthology)
- DNAJC3 inhibits EIF2AK2.
- EIF2AK2 phosphorylates EIF2S1.
- TLR4 activates TICAM1.
- TICAM1 indirectly activates IKBKB.
- IKBKB phosphorylates NFKBIA.
- NFKBIA dissociates from NFKB1.
- NFKB1 induces expression of 104523566 [IL1B], IL12B, 104526410 [IL8]/104526412 [IL8], 104531737 [CCL5], 104527107 [IFNA] and 104520009 [IFNB].
- TLR7 activates MYD88.
- MYD88 activates IRAK4.
- IRAK4 activates IKBKB.
- TLR3 activates TICAM1.
- TRAF3 activates the complex of TBK1 + IKBKE.
- CALCOCO2 inhibits TBK1.
- 104527107 [IFNA] activates IFNAR1/IFNAR2.
- 104520009 [IFNB] activates IFNAR1/IFNAR2.
- IFNG activates IFNGR1/IFNGR2.
- IFNGR1/IFNGR2 binds JAK2.
- JAK2 activates STAT1 by phosphorylation.
- SOCS3 inhibits STAT1.
- 104523057 [CASP1] indirectly activates 104523566 [IL1B] and IL18.
- PIK3R1 group (PIK3R1, PIK3R3, PIK3CD, PIK3CA, PIK3CB, 104526170 [PIK3R1_2_3]) activates Phosphatidylinositol-3,4,5-trisphosphate.
- Phosphatidylinositol-3,4,5-trisphosphate activates AKT1/104519416 [AKT]/104531302 [AKT].
- CIITA induces expression of 104523432 [MHC2]/104527977 [MHC2]/104530863 [MHC2].
- FASLG activates 104524628 [TNFRSF6].
- 104524628 [TNFRSF6] activates the complex of FADD + TRADD.
- The complex of FADD + TRADD activates CASP8/104523966 [CASP8].
- CASP8/104523966 [CASP8] activates BID and CASP3.
- BID activates BAK1.
- BAK1 activates CYCS.
- RSAD2 inhibits FDPS.
- 104530578 [PRKCA] indirectly activates RAF1.
- RAF1 activates MAP2K2/104522175 [MAP2K1] by phosphorylation.
- MAP2K2/104522175 [MAP2K1] activates MAPK1 by phosphorylation.

## Genes
- FDPS (104517814): farnesyl diphosphate synthase [K00787; EC 2.5.1.1, 2.5.1.10]
- PIK3CD (104523728): phosphatidylinositol 4,5-bisphosphate 3-kinase catalytic subunit delta isoform [K00922; EC 2.7.1.153]
- PIK3CA (104529416): LOW QUALITY PROTEIN: phosphatidylinositol 4,5-bisphosphate 3-kinase catalytic subunit alpha isoform [K00922; EC 2.7.1.153]
- PIK3CB (104530649): phosphatidylinositol 4,5-bisphosphate 3-kinase catalytic subunit beta isoform [K00922; EC 2.7.1.153]
- RNASEL (104522339): ribonuclease L [K01165]
- 104517963: trypsin I-P1 [K01312; EC 3.4.21.4]
- 104530749: plasminogen [K01315; EC 3.4.21.7]
- 104530750: LOW QUALITY PROTEIN: plasminogen [K01315; EC 3.4.21.7]
- 104523057: LOW QUALITY PROTEIN: caspase-1-like [K01370; EC 3.4.22.36]
- APAF1 (104517426): apoptotic protease-activating factor [K02084]
- CASP3 (104529212): caspase 3 [K02187; EC 3.4.22.56]
- FADD (104520328): FAS-associated death domain protein [K02373]
- NFKB1 (104524289): nuclear factor NF-kappa-B p105 subunit [K02580]
- PIK3R1 (104523932): phosphatidylinositol 3-kinase regulatory subunit alpha isoform X1 [K02649]
- 104526170: phosphatidylinositol 3-kinase regulatory subunit beta [K02649]
- PIK3R3 (104528001): phosphatidylinositol 3-kinase regulatory subunit gamma isoform X1 [K02649]
- 104530578: protein kinase C alpha type [K02677; EC 2.7.11.13]
- 104524683: tumor necrosis factor receptor superfamily member 1A [K03158]
- TRADD (104532756): tumor necrosis factor receptor type 1-associated DEATH domain protein [K03171]
- TRAF3 (104527415): TNF receptor-associated factor 3 [K03174]
- EIF2S1 (104522598): translation initiation factor 2 subunit 1 [K03237]
- RAF1 (104527077): RAF proto-oncogene serine/threonine-protein kinase isoform X1 [K04366; EC 2.7.11.1]
- 104522175: dual specificity mitogen-activated protein kinase kinase 1 [K04368; EC 2.7.12.2]
- MAP2K2 (104518296): mitogen-activated protein kinase kinase 2 [K04369; EC 2.7.12.2]
- MAPK1 (104519041): mitogen-activated protein kinase 1 [K04371; EC 2.7.11.24]
- FASLG (104527774): tumor necrosis factor ligand superfamily member 6 [K04389]
- 104524628: tumor necrosis factor receptor superfamily member 6 [K04390]
- 104523966: caspase-8 [K04398; EC 3.4.22.61]
- CASP8 (104532423): caspase-8 [K04398; EC 3.4.22.61]
- JAK2 (104517717): Janus kinase 2 [K04447; EC 2.7.10.2]
- 104519416: RAC-beta serine/threonine-protein kinase [K04456; EC 2.7.11.1]
- AKT1 (104527791): RAC-alpha serine/threonine-protein kinase [K04456; EC 2.7.11.1]
- 104531302: RAC-gamma serine/threonine-protein kinase [K04456; EC 2.7.11.1]
- CREBBP (104523651): CREB-binding protein [K04498; EC 2.3.1.48]
- 104523566: interleukin-1 receptor antagonist protein-like isoform X2 [K04519]
- IFNG (104524308): interferon gamma [K04687]
- SOCS3 (104532396): suppressor of cytokine signaling 3 [K04696]
- 104519149: tumor necrosis factor ligand superfamily member 10 [K04721]
- BID (104526458): BH3 interacting domain death agonist [K04726]
- MYD88 (104528123): myeloid differentiation primary response protein MyD88 [K04729]
- IRAK4 (104530907): interleukin-1 receptor-associated kinase 4 [K04733; EC 2.7.11.1]
- NFKBIA (104519341): NF-kappa-B inhibitor alpha [K04734]
- IFNAR1 (104518793): interferon receptor 1 [K05130]
- IFNAR2 (104519960): interferon receptor 2 [K05131]
- IFNGR1 (104528182): interferon gamma receptor 1 [K05132]
- IFNGR2 (104521006): interferon gamma receptor 2 [K05133]
- TLR3 (104526700): toll-like receptor 3 [K05401]
- TLR7 (104530613): toll-like receptor 7 [K05404]
- TBK1 (104518023): TANK-binding kinase 1 [K05410; EC 2.7.11.10]
- 104527107: interferon alpha [K05414]
- 104520009: interferon beta [K05415]
- IL12B (104518036): interleukin-12 subunit beta [K05425]
- IL18 (104519255): interleukin 18 [K05482]
- 104520128: actin, cytoplasmic type 5 isoform X1 [K05692]
- 104523511: actin, cytoplasmic 1 isoform X1 [K05692]
- TICAM1 (104519210): toll-like receptor adapter molecule 1 [K05842]
- VDAC1 (104518855): voltage-dependent anion channel protein 1 [K05862]
- 104519709: ADP/ATP translocase 1 [K05863]
- 104523432: HLA class II histocompatibility antigen, DM beta chain-like [K06752]
- 104527977: class II histocompatibility antigen, B-L beta chain [K06752]
- 104530863: class II histocompatibility antigen, M alpha chain [K06752]
- IKBKB (104518147): inhibitor of nuclear factor kappa-B kinase subunit beta [K07209; EC 2.7.11.10]
- IKBKE (104521188): inhibitor of nuclear factor kappa-B kinase subunit epsilon [K07211; EC 2.7.11.10]
- 104525255: ras-related protein Rab-11A [K07904]
- 104518155: ras-related protein Rab-11B [K07905]
- CIITA (104525171): MHC class II transactivator [K08060; EC 2.7.11.1]
- CYCS (104519864): cytochrome c [K08738]
- DNAJC3 (104517581): DnaJ homolog subfamily C member 3 [K09523]
- 104520352: transmembrane protease serine 2 [K09633; EC 3.4.21.122]
- TMPRSS4 (104525092): transmembrane protease serine 4 [K09635; EC 3.4.21.-]
- 104526410: interleukin-8 [K10030]
- 104526412: interleukin-8 [K10030]
- 104527277: G1/S-specific cyclin-D3 [K10152]
- TLR4 (104522704): toll-like receptor 4 [K10160]
- TRIM25 (104527460): tripartite motif-containing protein 25 [K10652; EC 2.3.2.27]
- STAT1 (104525996): signal transducer and activator of transcription 1-alpha/beta [K11220]
- 104531737: C-C motif chemokine 5 [K12499]
- IFIH1 (104518380): interferon-induced helicase C domain-containing protein 1 [K12647; EC 5.6.2.6]
- NLRX1 (104523365): NLR family member X1 [K12653]
- 104532166: double-stranded RNA-specific adenosine deaminase-like [K12968; EC 3.5.4.37]
- BAK1 (104528592): Bcl-2 homologous antagonist/killer [K14021]
- 104520701: NTF2-related export protein 1/2 [K14285]
- 104528995: exportin-1 [K14290]
- NUP98 (104521743): nuclear pore complex protein Nup98-Nup96 [K14297]
- RAE1 (104521718): mRNA export factor [K14298]
- 104527681: polyadenylate-binding protein 2 [K14396]
- CPSF4 (104522488): cleavage and polyadenylation specificity factor subunit 4 [K14404]
- CPSF4L (104528451): cleavage and polyadenylation specificity factor subunit 4 [K14404]
- MX1 (104518282): interferon-induced GTP-binding protein Mx [K14754]
- KPNA5 (104518364): importin subunit alpha-6 isoform X1 [K15042]
- 104530097: importin subunit alpha-7 [K15042]
- KPNA2 (104518082): importin subunit alpha-1 [K15043]
- 104530545: importin subunit alpha-5 [K15043]
- RSAD2 (104522743): radical S-adenosyl methionine domain-containing protein 2 [K15045]
- EIF2AK2 (104520360): eukaryotic translation initiation factor 2-alpha kinase 2 [K16195; EC 2.7.11.1]
- 104526692: LOW QUALITY PROTEIN: protein kinase C beta type [K19662; EC 2.7.11.13]
- CALCOCO2 (104523717): calcium-binding and coiled-coil domain-containing protein 2 [K21348]
- KPNA1 (104525525): importin subunit alpha-5 [K23940]
